MapMan bin: Nutrient uptake > sulfur assimilation
Species: Cenchrus purpureus
Database: MapMan bin assignment (PLAZA 5.0)
Identifier: 25.2
Parent bin: Nutrient uptake
Child terms with annotated genes: Nutrient uptake > sulfur assimilation > sulfate assimilation (16); Nutrient uptake > sulfur assimilation > sulfite detoxification (3)

Nutrient uptake > sulfur assimilation > sulfate assimilation (16):
- GWHGAORA000272
- GWHGAORA001004
- GWHGAORA003486
- GWHGAORA003495
- GWHGAORA006533
- GWHGAORA006977
- GWHGAORA026639
- GWHGAORA029856
- GWHGAORA038465
- GWHGAORA043323
- GWHGAORA048780
- GWHGAORA048994
- GWHGAORA049223
- GWHGAORA049278
- GWHGAORA054965
- GWHGAORA064607

Nutrient uptake > sulfur assimilation > sulfite detoxification (3):
GWHGAORA012093, GWHGAORA012112, GWHGAORA037073
